# Biosynthesis of unsaturated fatty acids - Pasteurella multocida ATCC 43137
KEGG pathway pmul01040
Organism: Pasteurella multocida ATCC 43137 (Prokaryotes > Bacteria > other Gammaproteobacteria > Pasteurella)
Genes are placed on KEGG's reference pathway by orthology. The organism may not use every step.
Class: Metabolism > Lipid metabolism

## Reactions
- Palmitoyl-CoA => Hexadecanoic acid. Palmitoyl-CoA + H2O <=> CoA + Hexadecanoic acid (R01274, EC 3.1.2.20, 3.1.2.-). Catalysed by acyl-CoA thioesterase II: tesB (DR93_1349); acyl-CoA thioesterase: DR93_1102.
